Cell cycle organisation > DNA replication > endoreduplication > somatic DNA topoisomerase VI complex > subunit TOP6B
Oryza sativa ssp. japonica, MapMan bin assignment (PLAZA 5.0)

Identifier: 13.2.6.1.2
Parent bin: Cell cycle organisation > DNA replication > endoreduplication > somatic DNA topoisomerase VI complex

Genes assigned to this bin (1):
- TOP6B (DNA topoisomerase 6 subunit B-like)
